Selenocysteinyl-tRNA(Sec) biosynthesis in Aliirhizobium smilacinae

Class: Aminoacyl-tRNA biosynthesis. Proteins placed by automatic annotation (unreviewed entries).

Sub-pathway: L-seryl-tRNA(Sec) from L-serine and tRNA(Sec)
Step 1 of 1: serine--tRNA ligase (EC 6.1.1.11). Genes: serS (FHP24_01630, A0A5C4XNG4)
  tRNA(Sec) + L-serine + ATP = L-seryl-tRNA(Sec) + AMP + diphosphate + H(+) [RHEA:42580]
  tRNA(Ser) + L-serine + ATP = L-seryl-tRNA(Ser) + AMP + diphosphate + H(+) [RHEA:12292]
